Pentose phosphate pathway in Setaria italica

Organism: Setaria italica. PlantSEED functional roles with their genes and reactions; genes were assigned by protein similarity to curated Arabidopsis enzymes.

Transketolase (EC 2.2.1.1)
  genes: Si000472m, Si008821m, Si005927m
  Glyceraldehyde3-phosphate + beta-D-Fructose 6-phosphate <=> D-Xylulose5-phosphate + D-Erythrose4-phosphate
  Glyceraldehyde3-phosphate + Sedoheptulose7-phosphate <=> ribose-5-phosphate + D-Xylulose5-phosphate
Ribose-phosphate pyrophosphokinase (EC 2.7.6.1)
  genes: Si001685m, Si017764m, Si006588m
  ATP + ribose-5-phosphate <=> AMP + H+ + PRPP
Gluconokinase (EC 2.7.1.12)
  genes: Si007319m
  ATP + GLCN <=> ADP + H+ + 6-Phospho-D-gluconate
6-phosphogluconate dehydrogenase, decarboxylating (EC 1.1.1.44)
  genes: Si001260m, Si006330m, Si026449m
  NADP + 6-Phospho-D-gluconate <=> NADPH + CO2 + D-Ribulose5-phosphate
  NAD + 6-Phospho-D-gluconate <=> NADH + CO2 + D-Ribulose5-phosphate
Ribulose-phosphate 3-epimerase (EC 5.1.3.1)
  genes: Si031033m, Si036994m
  D-Ribulose5-phosphate <=> D-Xylulose5-phosphate
Transaldolase (EC 2.2.1.2)
  genes: Si013883m, Si001538m
  Glyceraldehyde3-phosphate + Sedoheptulose7-phosphate <=> D-Erythrose4-phosphate + beta-D-Fructose 6-phosphate
Glucose-6-phosphate 1-dehydrogenase (EC 1.1.1.49)
  genes: Si009666m, Si034727m, Si009888m, Si016930m, Si034688m
  NADP + beta-D-Glucose 6-phosphate <=> NADPH + H+ + 6-phospho-D-glucono-1-5-lactone
6-phosphogluconolactonase (EC 3.1.1.31), eukaryotic type
  genes: Si014073m, Si030554m, Si036978m, Si030733m
  H2O + 6-phospho-D-glucono-1-5-lactone => H+ + 6-Phospho-D-gluconate
Ribose 5-phosphate isomerase A (EC 5.3.1.6)
  genes: Si010888m, Si030780m, Si022899m
  ribose-5-phosphate <=> D-Ribulose5-phosphate
Ribokinase (EC 2.7.1.12)
  genes: Si001978m
  ATP + beta-D-Ribofuranose <=> ADP + H+ + ribose-5-phosphate

Class: Central Carbon

MetaCyc pathways covered: pentose phosphate pathway (non-oxidative branch); pentose phosphate pathway (oxidative branch) I